# Protein homeostasis > ubiquitin-proteasome system > ubiquitin-fold protein conjugation > Cullin-based ubiquitylation complexes > CUL3-BTB E3 ubiquitin ligase complexes > scaffold component CUL3

Organism: Coffea canephora
Source: MapMan bin assignment (PLAZA 5.0)

Genes assigned to this bin (1):
- Cc11_g13120

Identifier: 19.2.2.8.2.1
Parent bin: Protein homeostasis > ubiquitin-proteasome system > ubiquitin-fold protein conjugation > Cullin-based ubiquitylation complexes > CUL3-BTB E3 ubiquitin ligase complexes
